S-methyl-5'-thioadenosine degradation I

Organism: Humulus lupulus
Source: HopCyc enzyme list, placed on PMN pathways by enzyme name (computationally predicted pathway/genome database)

Steps:
1. S-methyl-5'-thioadenosine + H2O => 5-(methylsulfanyl)-D-ribose + adenine (EC 3.2.2.9, 3.2.2.16; METHYLTHIOADENOSINE-NUCLEOSIDASE-RXN)
   enzyme: 5'-methylthioadenosine nucleosidase, encoded by 002313F.G19, 002230F.G30, 000579F.G49, 004395F.G3
2. ATP + 5-(methylsulfanyl)-D-ribose => H+ + ADP + S-methyl-5-thio-α-D-ribose 1-phosphate (EC 2.7.1.100; 5-METHYLTHIORIBOSE-KINASE-RXN)
   enzyme: MTR kinase, encoded by 005257F.G9, 001419F.G8

Genes (6): 002313F.G19, 002230F.G30, 000579F.G49, 004395F.G3, 005257F.G9, 001419F.G8

Identifier: PWY-6754
Pathway class: S-methyl-5'-thioadenosine Degradation
Part of: L-methionine salvage cycle I (bacteria and plants); L-methionine salvage cycle II (plants)
Linked pathways: S-methyl-5'-thioadenosine -> spermine biosynthesis -> spermidine biosynthesis I
Evidence in the reference record: experimental
References: PMID 15557090

Summary (from the reference record of this pathway):
General Background S-methyl-5'-thioadenosine (MTA) is a side product in the biosynthesis of several important compounds. An important case is polyamine synthesis, where L-methionine is consumed through the utilization of S-adenosyl-L-methionine (SAM) in a reaction that releases MTA (see the pathway superpathway of polyamine biosynthesis II). MTA is a strong inhibitor of polyamine biosynthesis and transmethylation reactions, and its concentration needs to be tightly regulated. Another example is found in the pathogen Pseudomonas aeruginosa, where MTA is a by product in the synthesis of the autoinducer compounds PAI-1 and PAI-2 (see autoinducer AI-1 biosynthesis). To ensure that the pathways that produce MTA as a byproduct are not blocked, the organism must remove this compound. The most common way of achieving it is through the methionine salvage pathway, in which MTA is recycled through a series of reactions back to AMP and L-methionine. While the methionine salvage pathway is widely conserved, its initial steps, converting MTA to S-methyl-5-thio-α-D-ribose 1-phosphate, differ among microorganisms and plants (such as the bacteria Klebsiella pneumoniae [PMID 8694776] and Bacillus subtilis [PMID 12022921]), protozoans (such as Giardia intestinalis and Plasmodium falciparum [PMID 2854458]) and mammalian cells. The different routes employed by these organisms are described in the different pathways under S-methyl-5'-thioadenosine Degradation. About This Pathway This pathway is found mostly in bacteria and plants. In it MTA is degraded to S-methyl-5-thio-α-D-ribose 1-phosphate (MTRP) in two steps; MTA is initially cleaved to adenine and S-methyl-5-thio-D-ribose (MTR) by 5'-methylthioadenosine nucleosidase, followed by phosphorylation of MTR to MTRP by 5'-methylthioribose kinase.
